S-adenosyl-L-methionine cycle II

Organism: Zea mays CML322
Source: MaizeGDB_E2P2_CML322 E2P2 pathway table (computationally predicted pathway/genome database)

Reaction steps:
1. ATP + L-methionine + H2O => S-adenosyl-L-methionine + phosphate + diphosphate (EC 2.5.1.6; S-ADENMETSYN-RXN)
   enzyme: methionine adenosyltransferase, encoded by Zm00025ab134860, Zm00025ab269970, Zm00025ab344580, Zm00025ab353080, Zm00025ab368360, Zm00025ab434300
   follows step 4
2. S-adenosyl-L-methionine + a demethylated methyl acceptor => S-adenosyl-L-homocysteine + a methylated methyl acceptor + H+ (EC 2.1.1; RXN-7605)
   no enzyme is linked to this step in the database
3. S-adenosyl-L-homocysteine + H2O => L-homocysteine + adenosine (EC 3.3.1.1; ADENOSYLHOMOCYSTEINASE-RXN)
   enzyme: adenosylhomocysteinase, encoded by Zm00025ab093270, Zm00025ab176270
4. 5-methyltetrahydropteroyl tri-L-glutamate + L-homocysteine => tetrahydropteroyl tri-L-glutamate + L-methionine (EC 2.1.1.14; HOMOCYSMET-RXN)
   enzyme: 5-methyltetrahydropteroyltriglutamate--homocysteine S-methyltransferase, encoded by Zm00025ab034020, Zm00025ab054450, Zm00025ab226610

Genes (11): Zm00025ab134860, Zm00025ab269970, Zm00025ab344580, Zm00025ab353080, Zm00025ab368360, Zm00025ab434300, Zm00025ab093270, Zm00025ab176270, Zm00025ab034020, Zm00025ab054450, Zm00025ab226610

Identifier: PWY-5041
Synonyms: activated methyl cycle; SAM cycle
Pathway class: S-adenosyl-L-methionine Biosynthesis
Evidence in the reference record: computational

Summary (from the reference record of this pathway):
About 20% of methionine is used as a building block of proteins, and the rest of the methionine pool is converted to S-adenosyl-L-methionine (SAM) which is a methyl donor used for many cellular transmethylation reactions. Utilization of the methyl group of SAM is coupled by recycling of the homocysteinyl moiety and regeneration of methionine via the S-adenosyl-L-methionine cycle II (SAM cycle), also known as the activated methyl cycle. Within the SAM cycle, upon donating the methyl group, SAM is converted to S-adenosyl-L-homocysteine (SAH). SAH is then hydrolyzed to homocysteine by SAH hydrolase. The SAH hydrolase reaction is reversible and the equilibrium favors the synthesis of SAH not the hydrolysis of SAH. Thus removal of the hydrolysis products, homocysteine and adenosine, is critical to continual the SAM cycle, which is achieved by metabolizing homocysteine to methione via methione synthase. SAM is then regenerated from methionine to finish the cycle. The pathway is believed to occur universally in many organisms and is located in the cytosol[PMID 15024005]. The SAM cycle was shown to operate in young tea leaves where caffeine biosynthesis also occurs. The methyl group donated by SAM and the adenosine released from SAH were both incorporated to caffeine [PMID 11418110]. The methyl group is used in the three N-methylation steps of caffeine biosynthesis, whereas adenosine is one of the sources of the purine ring of caffeine.
